FMN biosynthesis in Crocosphaera chwakensis CCY0110

Class: Cofactor biosynthesis. Proteins placed by automatic annotation (unreviewed entries).

Sub-pathway: FMN from riboflavin (ATP route)
Step 1 of 1: riboflavin kinase (EC 2.7.1.26); FAD synthase (EC 2.7.7.2). Genes: CY0110_09490 (A3J008)
  riboflavin + ATP = FMN + ADP + H(+) [RHEA:14357]
  FMN + ATP + H(+) = FAD + diphosphate [RHEA:17237]
